Organism: Oryza brachyantha

Inferred computationally, by protein orthology, from the curated rice pathway; names of forms and residue numbers follow that pathway's proteins.

Steps (the source gives no order; links and order are inferred where one step's product is used by another):

1. Localization of GRF10
Equation: OB02G35150 [cytosol] => OB02G35150 [nucleoplasm]
Followed by: step 2

2. GRF10:GIF1 complex formation
Equation: OB03G40200 + OB02G35150 => GRF10:GIF1 complex
Location: nucleoplasm
Where:
  GRF10:GIF1 complex = complex of OB03G40200, OB02G35150

3. Localization of GRF6
Equation: OB03G39940 [cytosol] => OB03G39940 [nucleoplasm]
Followed by: step 4

4. GRF6:GIF1 complex formation
Equation: OB03G40200 + OB03G39940 => GRF6:GIF1 complex
Location: nucleoplasm
Where:
  GRF6:GIF1 complex = complex of OB03G40200, OB03G39940

5. Localization of IDS1
Equation: OB03G45870 [cytosol] => OB03G45870 [nucleoplasm]
Followed by: step 6

6. IDS1:ASP1 complex formation
Equation: LOC102722319 + OB03G45870 => IDS1:ASP1 complex
Location: nucleoplasm
Where:
  IDS1:ASP1 complex = complex of LOC102722319, OB03G45870

7. Localization of SNB
Equation: OB07G16010 [cytosol] => OB07G16010 [nucleoplasm]
Followed by: step 8

8. SNB:ASP1 complex formation
Equation: LOC102722319 + OB07G16010 => SNB:ASP1 complex
Location: nucleoplasm
Where:
  SNB:ASP1 complex = complex of OB07G16010, LOC102722319

9. Localization of GAMYB
Equation: LOC102721122 [cytosol] => LOC102721122 [nucleoplasm]

10. Localization of SPL17
Equation: OB09G21350 [cytosol] => OB09G21350 [nucleoplasm]

11. Localization of SPL14
Equation: OB08G26920 [cytosol] => OB08G26920 [nucleoplasm]

12. Conversion of inactive cytokinin to active cytokinin
Equation: H2O + 9-ribosyl-trans-zeatin 5'-phosphate [cytosol] => trans-zeatin [cytosol] + D-ribose 5-phosphate [cytosol]
Catalysed by: OB01G30730 [cytosol], hydrolase activity, hydrolyzing N-glycosyl compounds (EC 3.2.2)
Where:
  D-ribose 5-phosphate = D-ribofuranose 5-phosphate(2-)

13. Localization of AFB2
Equation: LOC102714725 [cytosol] => LOC102714725 [nucleoplasm]

14. Localization of TIR1
Equation: OB05G13370 [cytosol] => OB05G13370 [nucleoplasm]

Participating genes (12): LOC102714725, LOC102721122, LOC102722319, OB01G30730, OB02G35150, OB03G39940, OB03G40200, OB03G45870, OB05G13370, OB07G16010, OB08G26920, OB09G21350

These steps make up the pathway: Reproductive meristem phase change
Plant Reactome R-OBR-9608575; GO: vegetative to reproductive phase transition of meristem (GO:0010228)

Parent pathway: Reproductive structure development